Alginate biosynthesis in Saccharopolyspora karakumensis

Class: Glycan biosynthesis. Proteins placed by automatic annotation (unreviewed entries).

Other members. Genes: E1202_12795 (A0A4R5BTB3)
